Amino acid metabolism > biosynthesis > aspartate family > asparagine > asparagine aminotransaminase
Ceratophyllum demersum, MapMan bin assignment (PLAZA 5.0)

Identifier: 4.1.2.1.3
Parent bin: Amino acid metabolism > biosynthesis > aspartate family > asparagine

Genes assigned to this bin (1):
- CDE08G1189
